Pathway: Phenylalanine, tyrosine and tryptophan biosynthesis - Helicobacter acinonychis
KEGG pathway hac00400
Organism: Helicobacter acinonychis (Prokaryotes > Bacteria > Campylobacterota > Helicobacter)
Genes are placed on KEGG's reference pathway by orthology. The organism may not use every step.
Class: Metabolism > Amino acid metabolism

Shikimate pathway, phosphoenolpyruvate + erythrose-4P => chorismate (module M00022, complete in this genome)
Step 1: Phosphoenolpyruvate + D-Erythrose 4-phosphate => 2-Dehydro-3-deoxy-D-arabino-heptonate 7-phosphate. Phosphoenolpyruvate + D-Erythrose 4-phosphate + H2O <=> 2-Dehydro-3-deoxy-D-arabino-heptonate 7-phosphate + Orthophosphate (R01826, EC 2.5.1.54). Catalysed by 3-deoxy-7-phosphoheptulonate synthase: aroAII (Hac_0314).
Step 2: 2-Dehydro-3-deoxy-D-arabino-heptonate 7-phosphate => 3-Dehydroquinate. 2-Dehydro-3-deoxy-D-arabino-heptonate 7-phosphate <=> 3-Dehydroquinate + Orthophosphate (R03083, EC 4.2.3.4). Catalysed by 3-dehydroquinate synthase: aroB (Hac_0543).
Step 3: 3-Dehydroquinate <=> 3-Dehydroshikimate. 3-Dehydroquinate <=> 3-Dehydroshikimate + H2O (R03084, EC 4.2.1.10). Catalysed by 3-dehydroquinate dehydratase II: aroQ (Hac_1142).
Step 4: 3-Dehydroshikimate <=> Shikimate. Shikimate + NADP+ <=> 3-Dehydroshikimate + NADPH + H+ (R02413, EC 1.1.1.25). Catalysed by shikimate dehydrogenase: aroE (Hac_0244).
Step 5: Shikimate => Shikimate 3-phosphate. ATP + Shikimate <=> ADP + Shikimate 3-phosphate (R02412, EC 2.7.1.71). Catalysed by shikimate kinase: aroK (Hac_0340).
Step 6: Shikimate 3-phosphate <=> 5-O-(1-Carboxyvinyl)-3-phosphoshikimate. Phosphoenolpyruvate + Shikimate 3-phosphate <=> Orthophosphate + 5-O-(1-Carboxyvinyl)-3-phosphoshikimate (R03460, EC 2.5.1.19). Catalysed by 3-phosphoshikimate 1-carboxyvinyltransferase: aroA (Hac_0459).
Step 7: 5-O-(1-Carboxyvinyl)-3-phosphoshikimate => Chorismate. 5-O-(1-Carboxyvinyl)-3-phosphoshikimate <=> Chorismate + Orthophosphate (R01714, EC 4.2.3.5). Catalysed by chorismate synthase: aroC (Hac_0848).

Tryptophan biosynthesis, chorismate => tryptophan (module M00023, complete in this genome)
Step 1: Chorismate => Anthranilate. Chorismate + Ammonia <=> Anthranilate + Pyruvate + H2O (R00985, EC 4.1.3.27). Catalysed by anthranilate synthase component I: trpE (Hac_0018); anthranilate synthase component II: trpG (Hac_0017). Alternatively: Chorismate + L-Glutamine <=> Anthranilate + Pyruvate + L-Glutamate (R00986, EC 4.1.3.27). Catalysed by anthranilate synthase component I: trpE; anthranilate synthase component II: trpG.
Step 2: Anthranilate <=> N-(5-Phospho-D-ribosyl)anthranilate. N-(5-Phospho-D-ribosyl)anthranilate + Diphosphate <=> Anthranilate + 5-Phospho-alpha-D-ribose 1-diphosphate (R01073, EC 2.4.2.18). Catalysed by anthranilate phosphoribosyltransferase: trpD (Hac_0016).
Step 3: N-(5-Phospho-D-ribosyl)anthranilate <=> 1-(2-Carboxyphenylamino)-1-deoxy-D-ribulose 5-phosphate (R03509, EC 5.3.1.24). Catalysed by indole-3-glycerol phosphate synthase / phosphoribosylanthranilate isomerase: trpC (Hac_0015).
Step 4: 1-(2-Carboxyphenylamino)-1-deoxy-D-ribulose 5-phosphate <=> Indoleglycerol phosphate. 1-(2-Carboxyphenylamino)-1-deoxy-D-ribulose 5-phosphate <=> Indoleglycerol phosphate + CO2 + H2O (R03508, EC 4.1.1.48). Catalysed by indole-3-glycerol phosphate synthase: trpC (Hac_0534); indole-3-glycerol phosphate synthase / phosphoribosylanthranilate isomerase: trpC.
Step 5: Indoleglycerol phosphate <=> L-Tryptophan. L-Serine + Indoleglycerol phosphate <=> L-Tryptophan + D-Glyceraldehyde 3-phosphate + H2O (R02722, EC 4.2.1.20). Catalysed by tryptophan synthase alpha chain: trpA (Hac_0013); tryptophan synthase beta chain: trpB (Hac_0014).

Tyrosine biosynthesis, chorismate => HPP => tyrosine (module M00025, partly present)
Step 1: Chorismate <=> Prephenate (R01715, EC 5.4.99.5). Catalysed by chorismate mutase: Hac_0551.
Step 2: Prephenate <=> 3-(4-Hydroxyphenyl)pyruvate. Prephenate + NAD+ <=> 3-(4-Hydroxyphenyl)pyruvate + CO2 + NADH + H+ (R01728, EC 1.3.1.12). Catalysed by prephenate dehydrogenase: tyrA (Hac_0058).
Step 3: 3-(4-Hydroxyphenyl)pyruvate <=> L-Tyrosine. L-Tyrosine + 2-Oxoglutarate <=> 3-(4-Hydroxyphenyl)pyruvate + L-Glutamate (R00734, EC 2.6.1.1). Catalysed by aspartate aminotransferase: aspB (Hac_0856).

Further reactions
* Phenylpyruvate <=> L-Phenylalanine. L-Phenylalanine + 2-Oxoglutarate <=> Phenylpyruvate + L-Glutamate (R00694, EC 2.6.1.1). Catalysed by aspartate aminotransferase: aspB.
* Indoleglycerol phosphate <=> Indole. Indoleglycerol phosphate <=> Indole + D-Glyceraldehyde 3-phosphate (R02340, EC 4.2.1.20). Catalysed by tryptophan synthase alpha chain: trpA; tryptophan synthase beta chain: trpB.
* Indole => L-Tryptophan. L-Serine + Indole <=> L-Tryptophan + H2O (R00674, EC 4.2.1.20). Catalysed by tryptophan synthase alpha chain: trpA; tryptophan synthase beta chain: trpB.

Modules complete in this genome
* Shikimate pathway, phosphoenolpyruvate + erythrose-4P => chorismate (M00022)
* Tryptophan biosynthesis, chorismate => tryptophan (M00023)
